Phosphatidylethanolamine biosynthesis in Anopheles culicifacies

Class: Phospholipid metabolism. Proteins placed by automatic annotation (unreviewed entries).

Sub-pathway: phosphatidylethanolamine from CDP-diacylglycerol
Step 2 of 2: phosphatidylserine decarboxylase (EC 4.1.1.65). Genes: ACUA010075 (A0A182M5N0)
  a 1,2-diacyl-sn-glycero-3-phospho-L-serine + H(+) = a 1,2-diacyl-sn-glycero-3-phosphoethanolamine + CO2 [RHEA:20828]

Not placed at a step:
Other members. Genes: ACUA006070 (A0A182LZZ7)
